ergosterol biosynthesis II in Fragilariopsis cylindrus
Subsystem of 16bestgem Fragilariopsis cylindrus, a genome-scale metabolic model of Fragilariopsis cylindrus. It holds 3 reactions and 7 genes.

1. RXN-13883
   fungisterol + 2 a ferrocytochrome b5 + dioxygen + 2 H+ => ergosta-5,7-dienol + 2 a ferricytochrome b5 + 2 H2O  (cytosol)
   Genes: (FRACYDRAFT_218274 and FRACYDRAFT_154388) or (FRACYDRAFT_141664) or (FRACYDRAFT_234871)

2. RXN-20445
   3 dioxygen + 4α, 14α-dimethyl ergosta-8,25(27)-dienol + 3 a reduced [NADPH-hemoprotein reductase] => 4α-methyl ergosta-8,14,25(27)-trienol + formate + 3 an oxidized [NADPH-hemoprotein reductase] + 4 H2O + H+  (cytosol)
   Genes: FRACYDRAFT_238997

3. RXN-20446
   4α-methyl ergosta-8,14,25(27)-trienol + NADPH + H+ => 4α-methyl ergosta-8,25(27)-dienol + NADP+  (cytosol)
   Genes: (FRACYDRAFT_196266) or (FRACYDRAFT_165997)

Genes: FRACYDRAFT_218274, FRACYDRAFT_154388, FRACYDRAFT_141664, FRACYDRAFT_234871, FRACYDRAFT_238997, FRACYDRAFT_196266, FRACYDRAFT_165997